Pyrroloquinoline quinone biosynthesis in Pseudomonas jilinensis

Class: Cofactor biosynthesis. Proteins placed by automatic annotation (unreviewed entries).

Member: pyrroloquinoline-quinone synthase (EC 1.3.3.11). Genes: pqqC (C2846_17635, A0A396RW97)
  6-(2-amino-2-carboxyethyl)-7,8-dioxo-1,2,3,4,7,8-hexahydroquinoline-2,4-dicarboxylate + 3 O2 = pyrroloquinoline quinone + 2 H2O2 + 2 H2O + H(+) [RHEA:10692]
Member: PqqA peptide cyclase (EC 1.21.98.4). Genes: pqqE (C2846_17645, A0A396RST0)
  [PQQ precursor protein] + S-adenosyl-L-methionine = E-Y cross-linked-[PQQ precursor protein] + 5'-deoxyadenosine + L-methionine + H(+) [RHEA:56836]
Other members. Genes: pqqA (C2846_17625, A0A396RST6), pqqD (C2846_17640, A0A396RYW1), pqqB (C2846_17630, A0A396S135)
